Protein translocation > chloroplast > inner envelope TIC translocation system > AAA-ATPase motor complex > FtsH12-FtsHi subcomplex > component FtsHi
Olea europaea, MapMan bin assignment (PLAZA 5.0)

Identifier: 23.1.3.4.1.2
Parent bin: Protein translocation > chloroplast > inner envelope TIC translocation system > AAA-ATPase motor complex > FtsH12-FtsHi subcomplex

Genes assigned to this bin (3):
- Oeu032862.4
- Oeu037813.3
- Oeu063939.2
